Malonyl-CoA biosynthesis in Vibrio azureus NBRC 104587

Class: Lipid metabolism. Proteins placed by automatic annotation (unreviewed entries).

Sub-pathway: malonyl-CoA from acetyl-CoA
Step 1 of 1: biotin carboxylase (EC 6.3.4.14). Genes: accC (VAZ01S_053_00450, U3AAA0)
  N(6)-biotinyl-L-lysyl-[protein] + hydrogencarbonate + ATP = N(6)-carboxybiotinyl-L-lysyl-[protein] + ADP + phosphate + H(+) [RHEA:13501]
Step 1 of 1: acetyl-CoA carboxytransferase (EC 2.1.3.15). Genes: accD (VAZ01S_018_00320, U3A4W9), accD (VAZ01S_004_00640, U3AKB6), accA (VAZ01S_031_00530, U3AQ05)
  N(6)-carboxybiotinyl-L-lysyl-[protein] + acetyl-CoA = N(6)-biotinyl-L-lysyl-[protein] + malonyl-CoA [RHEA:54728]
